Plant reproduction > gametogenesis > male gametophyt > E3 ubiquitin protein ligase (APD)
Solanum lycopersicum, MapMan bin assignment (MapMan store resource 539)

Identifier: 28.2.2.4
Parent bin: Plant reproduction > gametogenesis > male gametophyt

Genes assigned to this bin (1):
- LOC101252808 (E3 ubiquitin-protein ligase APD2)
